# Tryptophan metabolism - Aminithiophilus ramosus
KEGG pathway aram00380
Organism: Aminithiophilus ramosus (Prokaryotes > Bacteria > Synergistota > Aminithiophilus)
Projected from a reference pathway through KEGG orthologs, so not all of it need apply to this organism.
Class: Metabolism > Amino acid metabolism

Reactions:
- (Indol-3-yl)acetamide => Indole-3-acetate. (Indol-3-yl)acetamide + H2O <=> Indole-3-acetate + Ammonia (R03096, EC 3.5.1.4). Catalysed by amidase: KAR29_11205, KAR29_03860.
- Acetoacetyl-CoA => Acetyl-CoA. 2 Acetyl-CoA <=> CoA + Acetoacetyl-CoA (R00238, EC 2.3.1.9). Catalysed by acetyl-CoA C-acetyltransferase: KAR29_08460.
